A KEGG organism pathway
Organism: Xylanimonas cellulosilytica (Prokaryotes > Bacteria > Actinomycetota > Xylanimonas)
Derived from the reference map by orthology, which does not show that the pathway is active here.

Genes
  Xcel_1496: anthranilate synthase component I [K01657; EC 4.1.3.27]
  Xcel_2565: glycosyl transferase family 2 [K12990; EC 2.4.1.-]
  Xcel_1998: phospho-2-dehydro-3-deoxyheptonate aldolase [K01626; EC 2.5.1.54]
  Xcel_3062: phospho-2-dehydro-3-deoxyheptonate aldolase [K01626; EC 2.5.1.54]
  Xcel_2752: ABC transporter, periplasmic substrate-binding protein [K02055]
  Xcel_2749: binding-protein-dependent transport systems inner membrane component [K02053]
  Xcel_2750: binding-protein-dependent transport systems inner membrane component [K02054]
  Xcel_2751: ABC transporter related protein [K02052]
  Xcel_0104: Extracellular ligand-binding receptor [K01999]
  Xcel_0108: inner-membrane translocator [K01997]
  Xcel_0107: inner-membrane translocator [K01998]
  Xcel_0106: ABC transporter related protein [K01995]
  Xcel_0105: ABC transporter related protein [K01996]
  Xcel_0149: von Willebrand factor type [K20276]
  Xcel_1122: AMP-dependent synthetase and ligase [K01897; EC 6.2.1.3]
  Xcel_1856: AMP-dependent synthetase and ligase [K01897; EC 6.2.1.3]
  Xcel_1973: AMP-dependent synthetase and ligase [K01897; EC 6.2.1.3]
  Xcel_2003: AMP-dependent synthetase and ligase [K01897; EC 6.2.1.3]
  Xcel_3038: transcriptional regulator, Crp/Fnr family [K10914]
  Xcel_0504: glycoside hydrolase family 5 [K01218; EC 3.2.1.78]
  Xcel_1726: riboflavin biosynthesis protein RibD [K11752; EC 3.5.4.26, 1.1.1.193]
  Xcel_1512: protein of unknown function DUF606 [K09936]
  Xcel_0952: 4-phytase [K15580]
  Xcel_1851: 4-phytase [K15580]
  Xcel_0953: binding-protein-dependent transport systems inner membrane component [K15581]
  Xcel_1850: binding-protein-dependent transport systems inner membrane component [K15581]
  Xcel_0954: binding-protein-dependent transport systems inner membrane component [K15582]
  Xcel_1849: binding-protein-dependent transport systems inner membrane component [K15582]
  Xcel_0955: oligopeptide/dipeptide ABC transporter, ATPase subunit [K15583]
  Xcel_1848: oligopeptide/dipeptide ABC transporter, ATPase subunit [K15583]
  Xcel_0956: oligopeptide/dipeptide ABC transporter, ATPase subunit [K10823]
  Xcel_1847: ABC transporter related protein [K10823]
  Xcel_0262: extracellular solute-binding protein family 5 [K02035]
  Xcel_0933: extracellular solute-binding protein family 5 [K02035]
  Xcel_3152: extracellular solute-binding protein family 5 [K02035]
  Xcel_3169: extracellular solute-binding protein family 5 [K02035]
  Xcel_3264: extracellular solute-binding protein family 5 [K02035]
  Xcel_0263: binding-protein-dependent transport systems inner membrane component [K02033]
  Xcel_0930: binding-protein-dependent transport systems inner membrane component [K02033]
  Xcel_3151: binding-protein-dependent transport systems inner membrane component [K02033]
  Xcel_3168: binding-protein-dependent transport systems inner membrane component [K02033]
  Xcel_3263: binding-protein-dependent transport systems inner membrane component [K02033]
  Xcel_0264: binding-protein-dependent transport systems inner membrane component [K02034]
  Xcel_0929: binding-protein-dependent transport systems inner membrane component [K02034]
  Xcel_3150: binding-protein-dependent transport systems inner membrane component [K02034]
  Xcel_3167: binding-protein-dependent transport systems inner membrane component [K02034]
  Xcel_3262: binding-protein-dependent transport systems inner membrane component [K02034]
  Xcel_0265: oligopeptide/dipeptide ABC transporter, ATPase subunit [K02031]
  Xcel_0932: ABC transporter related protein [K02031]
  Xcel_0961: ABC transporter related protein [K02031]
  Xcel_3149: ABC transporter related protein [K02031]
  Xcel_3166: ABC transporter related protein [K02031]
  Xcel_3261: ABC transporter related protein [K02031]
  Xcel_3376: 60 kDa inner membrane insertion protein [K03217]
  Xcel_0610: preprotein translocase, SecE subunit [K03073]
  Xcel_1551: preprotein translocase, SecG subunit [K03075]
  Xcel_0647: preprotein translocase, SecY subunit [K03076]
  Xcel_1669: preprotein translocase, YajC subunit [K03210]
  Xcel_2505: preprotein translocase, SecA subunit [K03070; EC 7.4.2.8]
  Xcel_1161: signal recognition particle-docking protein FtsY [K03110]
  Xcel_1165: signal recognition particle protein [K03106; EC 3.6.5.4]

The pathway described above: Quorum sensing - Xylanimonas cellulosilytica
KEGG pathway xce02024
Class: Cellular Processes > Cellular community - prokaryotes
